EMBL GEMs Chryseobacterium indologenes AA5: Alanine and Aspartate Metabolism
Organism: Chryseobacterium indologenes AA5
8 reactions and 17 genes.
The model file names no subsystems; reactions are grouped by the subsystem or pathway that their identifiers have in BiGG, VMH, KEGG or MetaCyc, so a group may be only a fragment of its pathway.

1. Alanine racemase, EC 5.1.1.1
   L-Alanine <=> D-Alanine  (cytosol)
   Genes: WP_079243692.1

2. D-Amino acid dehydrogenase, EC 1.4.99.1
   D-Alanine + Flavin adenine dinucleotide oxidized + H2O => Flavin adenine dinucleotide reduced + Ammonium + Pyruvate  (cytosol)
   Genes: WP_079241728.1

3. L-alanine transaminase, EC 2.6.1.2
   2-Oxoglutarate + L-Alanine <=> L-Glutamate + Pyruvate  (cytosol)
   Genes: WP_034694997.1 or WP_079241628.1 or WP_079243563.1

4. Aspartate transaminase, EC 2.6.1.1
   2-Oxoglutarate + L-Aspartate <=> L-Glutamate + Oxaloacetate  (cytosol)
   Genes: WP_034694997.1 or WP_079241406.1 or WP_079241685.1 or WP_079241780.1 or WP_079241973.1 or WP_079241996.1

5. L-asparaginase, EC 3.5.1.38
   L-Asparagine + H2O => L-Aspartate + Ammonium  (periplasm)
   Genes: WP_079240590.1

6. L-asparaginase, EC 3.5.1.38
   L-Asparagine + H2O => L-Aspartate + Ammonium  (cytosol)
   Genes: WP_079240590.1 or WP_079241064.1 or WP_079241899.1

7. Asparagine synthase (glutamine-hydrolysing), EC 6.3.5.4
   L-Aspartate + ATP + L-Glutamine + H2O => AMP + L-Asparagine + L-Glutamate + H+ + Diphosphate  (cytosol)
   Genes: WP_079240618.1 or WP_079242920.1 or WP_079243491.1

8. L-aspartase, EC 4.3.1.1
   L-Aspartate => Fumarate + Ammonium  (cytosol)
   Genes: WP_079240740.1

Genes: WP_079243692.1, WP_034694997.1, WP_079241628.1, WP_079243563.1, WP_079240590.1, WP_079241064.1, WP_079241899.1, WP_079240618.1, WP_079242920.1, WP_079243491.1, WP_079240740.1, WP_079241406.1, WP_079241685.1, WP_079241780.1, WP_079241973.1, WP_079241996.1, WP_079241728.1